# Arginine biosynthesis - Aspergillus chevalieri
KEGG pathway ache00220
Organism: Aspergillus chevalieri (Eukaryotes > Fungi > Ascomycetes > Eurotiomycetes)
Derived from the reference map by orthology, which does not show that the pathway is active here.
Only part of this genome's gene assignments is listed here.
Class: Metabolism > Amino acid metabolism

Ornithine biosynthesis, glutamate => ornithine (module M00028, complete in this genome):
Step 1: L-Glutamate => N-Acetyl-L-glutamate. Acetyl-CoA + L-Glutamate <=> CoA + N-Acetyl-L-glutamate (R00259, EC 2.3.1.1). Catalysed by amino-acid N-acetyltransferase: ARG2 (ACHE_40666A); glutamate N-acetyltransferase / amino-acid N-acetyltransferase: ACHE_21372S.
Step 2: N-Acetyl-L-glutamate => N-Acetyl-L-glutamate 5-phosphate. ATP + N-Acetyl-L-glutamate <=> ADP + N-Acetyl-L-glutamate 5-phosphate (R02649, EC 2.7.2.8). Catalysed by N-acetyl-gamma-glutamyl-phosphate reductase / acetylglutamate kinase: ARG6 (ACHE_50884S).
Step 3: N-Acetyl-L-glutamate 5-phosphate => N-Acetyl-L-glutamate 5-semialdehyde. N-Acetyl-L-glutamate 5-semialdehyde + Orthophosphate + NADP+ <=> N-Acetyl-L-glutamate 5-phosphate + NADPH + H+ (R03443, EC 1.2.1.38). Catalysed by N-acetyl-gamma-glutamyl-phosphate reductase / acetylglutamate kinase: ARG6.
Step 4: N-Acetyl-L-glutamate 5-semialdehyde => N-Acetylornithine. N-Acetylornithine + 2-Oxoglutarate <=> N-Acetyl-L-glutamate 5-semialdehyde + L-Glutamate (R02283, EC 2.6.1.11). Catalysed by acetylornithine aminotransferase: ARG8 (ACHE_40851A).
Step 5: N-Acetylornithine => L-Ornithine. N-Acetylornithine + H2O <=> Acetate + L-Ornithine (R00669, EC 3.5.1.16). Catalysed by acetylornithine deacetylase: ACHE_11172S. Alternatively: N-Acetylornithine + L-Glutamate <=> L-Ornithine + N-Acetyl-L-glutamate (R02282, EC 2.3.1.35). Catalysed by glutamate N-acetyltransferase / amino-acid N-acetyltransferase: ACHE_21372S.

Arginine biosynthesis, ornithine => arginine (module M00844, complete in this genome):
Step 1: Carbamoyl phosphate + L-Ornithine => L-Citrulline. Carbamoyl phosphate + L-Ornithine <=> Orthophosphate + L-Citrulline (R01398, EC 2.1.3.3). Catalysed by ornithine carbamoyltransferase: ARG3 (ACHE_20620A).
Step 2: L-Citrulline + L-Aspartate => N-(L-Arginino)succinate. ATP + L-Citrulline + L-Aspartate <=> AMP + Diphosphate + N-(L-Arginino)succinate (R01954, EC 6.3.4.5). Catalysed by argininosuccinate synthase: ARG1 (ACHE_80483S).
Step 3: N-(L-Arginino)succinate => L-Arginine + Fumarate. N-(L-Arginino)succinate <=> Fumarate + L-Arginine (R01086, EC 4.3.2.1). Catalysed by argininosuccinate lyase: ARG4 (ACHE_70245A).

Ornithine-ammonia cycle (module M00978, partly present):
Step 1: Ammonia => L-Glutamine. ATP + L-Glutamate + Ammonia <=> ADP + Orthophosphate + L-Glutamine (R00253, EC 6.3.1.2). Catalysed by glutamine synthetase: GLN1 (ACHE_10359A), ACHE_50048S.
Step 2: L-Glutamine => Carbamoyl phosphate. 2 ATP + L-Glutamine + HCO3- + H2O <=> 2 ADP + Orthophosphate + L-Glutamate + Carbamoyl phosphate (R00575, EC 6.3.5.5). Catalysed by carbamoyl-phosphate synthase large subunit: CPA2 (ACHE_40977S); carbamoyl-phosphate synthase small subunit: CPA1 (ACHE_20350A); carbamoyl-phosphate synthase / aspartate carbamoyltransferase: ACHE_60114A.
Step 3: Carbamoyl phosphate => L-Citrulline. Reaction R01398 (ARG3), as in step 1 of module M00844.
Step 4: L-Citrulline => N-(L-Arginino)succinate. Reaction R01954 (ARG1), as in step 2 of module M00844.
Step 5: N-(L-Arginino)succinate => L-Arginine. Reaction R01086 (ARG4), as in step 3 of module M00844.
Step 6: L-Arginine => CO2 + Ammonia. Reaction R13308.

Further reactions:
  N-Acetyl-L-citrulline => L-Citrulline. N-Acetyl-L-citrulline + H2O <=> Acetate + L-Citrulline (R09107, EC 3.5.1.16). Catalysed by acetylornithine deacetylase: ACHE_11172S.
  L-Arginine => L-Ornithine + Urea. L-Arginine + H2O <=> L-Ornithine + Urea (R00551, EC 3.5.3.1). Catalysed by arginase: ACHE_11360A, CAR1_1 (ACHE_21125A).
  L-Glutamate <=> Ammonia. L-Glutamate + NAD+ + H2O <=> 2-Oxoglutarate + Ammonia + NADH + H+ (R00243, EC 1.4.1.2). Catalysed by glutamate dehydrogenase: GDH2 (ACHE_80265A).
  L-Glutamate <=> Ammonia. L-Glutamate + NADP+ + H2O <=> 2-Oxoglutarate + Ammonia + NADPH + H+ (R00248, EC 1.4.1.4). Catalysed by glutamate dehydrogenase (NADP+): ACHE_20564S.
  L-Glutamine => Ammonia. L-Glutamine + H2O <=> L-Glutamate + Ammonia (R00256, EC 6.3.5.5). Catalysed by carbamoyl-phosphate synthase large subunit: CPA2; carbamoyl-phosphate synthase small subunit: CPA1; carbamoyl-phosphate synthase / aspartate carbamoyltransferase: ACHE_60114A.
  Urea => Ammonia + HCO3-. Urea + 2 H2O <=> HCO3- + 2 Ammonia (R13420, EC 3.5.1.5). Catalysed by urease: URE1_1 (ACHE_10551A), URE1_5 (ACHE_11643A).
  2-Oxoglutarate => L-Glutamate. L-Alanine + 2-Oxoglutarate <=> Pyruvate + L-Glutamate (R00258, EC 2.6.1.2). Catalysed by alanine transaminase: ACHE_80547A.
  2-Oxoglutarate => L-Glutamate. L-Aspartate + 2-Oxoglutarate <=> Oxaloacetate + L-Glutamate (R00355, EC 2.6.1.1). Catalysed by aspartate aminotransferase, cytoplasmic: ACHE_11590S, ACHE_20119S, AAT2 (ACHE_40692S), ACHE_50840S, ACHE_80452A; aspartate aminotransferase, mitochondrial: GOT2 (ACHE_10773A).

Modules complete in this genome:
  Ornithine biosynthesis, glutamate => ornithine (M00028)
  Arginine biosynthesis, ornithine => arginine (M00844)
